EMBL GEMs Mycoplasma gallisepticum str R low: Reactions with no subsystem
Organism: Mycoplasma gallisepticum str R low
3 reactions and 2 genes.

1. Phosphoglycerate kinase
   3-Phospho-D-glyceroyl phosphate + ADP <=> 3-Phospho-D-glycerate + ATP  (cytosol)
   Genes: D2833_RS01770 [WP_011113553_1]

2. Phosphoglycerate mutase, EC 5.4.2.12
   3-Phospho-D-glycerate <=> D-Glycerate 2-phosphate  (cytosol)
   Genes: WP_011113837.1

3. Biomass reaction
   0.000215957 10-Formyltetrahydrofolate + 0.497466 L-Alanine + 0.000215957 S-Adenosyl-L-methionine + 0.286451 L-Arginine + 0.233442 L-Asparagine + 0.233442 L-Aspartate + 52.4155 ATP + 0.00504062 Calcium + 0.00504062 Chloride + 0.000557809 CoA + 9.68419e-05 Co2+ + 0.129292 CTP + 0.000686609 Cu2+ + 0.0886878 L-Cysteine + 0.0253397 DATP + 0.0261638 DCTP + 0.0261638 DGTP + 0.0253397 DTTP + 0.000215957 FAD + 0.00650293 Fe2+ + 0.00756142 Fe3+ + 0.254849 L-Glutamine + 0.254849 L-Glutamate + 0.59329 Glycine + 0.208303 GTP + 47.0666 H2O + 0.0917461 L-Histidine + 0.281354 L-Isoleucine + 0.189029 Potassium + 0.436303 L-Leucine + 0.332324 L-Lysine + 0.148832 L-Methionine + 0.00840103 Magnesium + 0.000215957 5,10-Methylenetetrahydrofolate + 0.000669178 Mn2+ + 9.68419e-05 Menaquinol 8 + 0.00177318 NAD+ + 0.000432883 NADP+ + 0.179414 L-Phenylalanine + 0.214074 L-Proline + 0.000215957 Pyridoxal 5'-phosphate + 0.000215957 Riboflavin + 0.208977 L-Serine + 0.004201 Sulfate + 0.000215957 5,6,7,8-Tetrahydrofolate + 0.000215957 Thiamine diphosphate + 0.245675 L-Threonine + 0.0550478 L-Tryptophan + 0.133541 L-Tyrosine + 0.0968419 Undecaprenyl-diphospho-N-acetylmuramoyl-(N-acetylglucosamine)-L-ala-D-glu-meso-2,6-diaminopimeloyl-D-ala-D-ala + 0.139553 UTP + 0.409798 L-Valine + 0.000330231 Zinc => 52.2462 ADP + 52.2462 H+ + 52.242 Phosphate + 0.749462 Diphosphate  (cytosol)